Organism: Eucalyptus grandis
Source: MapMan bin assignment (PLAZA 5.0)

Genes assigned to this bin (2):
- LOC104441737 (short-chain dehydrogenase TIC 32, chloroplastic)
- LOC104441740 (short-chain dehydrogenase TIC 32, chloroplastic)

MapMan bin: Protein translocation > chloroplast > inner envelope TIC translocation system > redox regulon complex > component Tic32
Identifier: 23.1.3.5.1
Parent bin: Protein translocation > chloroplast > inner envelope TIC translocation system > redox regulon complex
